Organism: Bradyrhizobium amphicarpaeae. Proteins placed by automatic annotation (unreviewed entries).

Member: 6-carboxytetrahydropterin synthase (EC 4.1.2.50). Genes: queD (CIT40_29425, A0A2U8Q143)
  7,8-dihydroneopterin 3'-triphosphate + H2O = 6-carboxy-5,6,7,8-tetrahydropterin + triphosphate + acetaldehyde + 2 H(+) [RHEA:27966]
Member: 7-carboxy-7-deazaguanine synthase (EC 4.3.99.3). Genes: queE (CIT40_06880, A0A2U8PQ72)
  6-carboxy-5,6,7,8-tetrahydropterin + H(+) = 7-carboxy-7-carbaguanine + NH4(+) [RHEA:27974]
Member: 7-cyano-7-deazaguanine synthase (EC 6.3.4.20). Genes: queC (CIT40_15145, A0A2U8PU28)
  7-carboxy-7-carbaguanine + NH4(+) + 2 ATP = 7-cyano-7-carbaguanine + 2 AMP + 2 diphosphate + 2 H(+) [RHEA:27982]

Pathway: 7-cyano-7-deazaguanine biosynthesis (purine metabolism) in Bradyrhizobium amphicarpaeae.
